A KEGG organism pathway
Organism: Cyprinodon tularosa (White Sands pupfish) (Eukaryotes > Animals > Fishes > other Teleostei)
Derived from the reference map by orthology, which does not show that the pathway is active here.

Reaction sequence 1:
(1) Dolichyl phosphate => N-Acetyl-D-glucosaminyldiphosphodolichol. UDP-N-acetyl-alpha-D-glucosamine + Dolichyl phosphate <=> UMP + N-Acetyl-D-glucosaminyldiphosphodolichol (R05969, EC 2.7.8.15). Catalysed by UDP-N-acetylglucosamine--dolichyl-phosphate N-acetylglucosaminephosphotransferase: dpagt1 (119786027).
(2) N-Acetyl-D-glucosaminyldiphosphodolichol => N,N'-Chitobiosyldiphosphodolichol. UDP-N-acetyl-D-glucosamine + N-Acetyl-D-glucosaminyldiphosphodolichol <=> UDP + N,N'-Chitobiosyldiphosphodolichol (R05970, EC 2.4.1.141). Catalysed by beta-1,4-N-acetylglucosaminyltransferase: alg13 (119785480), zgc:92907 (119795778); beta-1,4-N-acetylglucosaminyltransferase: alg14 (119777529).
(3) N,N'-Chitobiosyldiphosphodolichol => (GlcNAc)2 (Man)1 (PP-Dol)1. GDP-D-mannose + N,N'-Chitobiosyldiphosphodolichol <=> GDP + G00003 (R05972, EC 2.4.1.142). Catalysed by beta-1,4-mannosyltransferase: alg1 (119796873).
(4) (GlcNAc)2 (Man)1 (PP-Dol)1 => (GlcNAc)2 (Man)2 (PP-Dol)1. GDP-D-mannose + G00003 <=> GDP + G00004 (R05973, EC 2.4.1.132). Catalysed by alpha-1,3/alpha-1,6-mannosyltransferase: alg2 (119787286).
(5) (GlcNAc)2 (Man)2 (PP-Dol)1 => (GlcNAc)2 (Man)3 (PP-Dol)1. GDP-D-mannose + G00004 <=> GDP + G00005 (R06238, EC 2.4.1.257). Catalysed by alpha-1,3/alpha-1,6-mannosyltransferase: alg2.
(6) (GlcNAc)2 (Man)3 (PP-Dol)1 => (GlcNAc)2 (Man)4 (PP-Dol)1. G00005 + GDP-D-mannose <=> G10526 + GDP (R06127, EC 2.4.1.131). Catalysed by alpha-1,2-mannosyltransferase: alg11 (119779536), 119790196.
(7) (GlcNAc)2 (Man)4 (PP-Dol)1 => (GlcNAc)2 (Man)5 (PP-Dol)1. G10526 + GDP-D-mannose <=> G00006 + GDP (R06128, EC 2.4.1.131). Catalysed by alpha-1,2-mannosyltransferase: alg11, 119790196.
(8) (GlcNAc)2 (Man)5 (PP-Dol)1 => (GlcNAc)2 (Man)6 (PP-Dol)1. Dolichyl phosphate D-mannose + G00006 <=> Dolichyl phosphate + G10595 (R06258, EC 2.4.1.258). Catalysed by alpha-1,3-mannosyltransferase: alg3 (119798975).
(9) (GlcNAc)2 (Man)6 (PP-Dol)1 => (GlcNAc)2 (Man)7 (PP-Dol)1. Dolichyl phosphate D-mannose + G10595 <=> Dolichyl phosphate + G10596 (R06259, EC 2.4.1.259). Catalysed by alpha-1,2-mannosyltransferase: alg9 (119775875).
(10) (GlcNAc)2 (Man)7 (PP-Dol)1 => (GlcNAc)2 (Man)8 (PP-Dol)1. Dolichyl phosphate D-mannose + G10596 <=> Dolichyl phosphate + G10597 (R06260, EC 2.4.1.260). Catalysed by alpha-1,6-mannosyltransferase: alg12 (119776230).
(11) (GlcNAc)2 (Man)8 (PP-Dol)1 => (GlcNAc)2 (Man)9 (PP-Dol)1. Dolichyl phosphate D-mannose + G10597 <=> Dolichyl phosphate + G00007 (R06261, EC 2.4.1.261). Catalysed by alpha-1,2-mannosyltransferase: alg9.
(12) From the substrate of step 1: Dolichyl phosphate => Dolichyl beta-D-glucosyl phosphate. UDP-glucose + Dolichyl phosphate <=> UDP + Dolichyl beta-D-glucosyl phosphate (R01005, EC 2.4.1.117). Catalysed by dolichyl-phosphate beta-glucosyltransferase: alg5 (119779218).
(13) Dolichyl beta-D-glucosyl phosphate + (GlcNAc)2 (Man)9 (PP-Dol)1 => (Glc)1 (GlcNAc)2 (Man)9 (PP-Dol)1. Dolichyl D-glucosyl phosphate + G00007 <=> Dolichyl phosphate + G10598 (R06262, EC 2.4.1.267). Catalysed by alpha-1,3-glucosyltransferase: alg6 (119778915).
(14) (Glc)1 (GlcNAc)2 (Man)9 (PP-Dol)1 => (Glc)2 (GlcNAc)2 (Man)9 (PP-Dol)1. Dolichyl D-glucosyl phosphate + G10598 <=> Dolichyl phosphate + G10599 (R06263, EC 2.4.1.265). Catalysed by alpha-1,3-glucosyltransferase: alg8 (119781151).
(15) (Glc)2 (GlcNAc)2 (Man)9 (PP-Dol)1 => (Glc)3 (GlcNAc)2 (Man)9 (PP-Dol)1. Dolichyl D-glucosyl phosphate + G10599 <=> Dolichyl phosphate + G00008 (R06264, EC 2.4.1.256). Catalysed by alpha-1,2-glucosyltransferase: alg10 (119776243).

Reaction sequence 2:
(1) (GlcNAc)3 (Man)5 (Asn)1 => (GlcNAc)3 (Man)3 (Asn)1. G00013 + 2 H2O <=> G00014 + 2 alpha-D-Mannose (R05984, EC 3.2.1.114). Catalysed by alpha-mannosidase II: man2a1 (119774472), man2a2 (119793068).
(2) (GlcNAc)3 (Man)3 (Asn)1 => (GlcNAc)4 (Man)3 (Asn)1. UDP-N-acetyl-D-glucosamine + G00014 <=> UDP + G00015 (R05985, EC 2.4.1.143). Catalysed by alpha-1,6-mannosyl-glycoprotein beta-1,2-N-acetylglucosaminyltransferase: si:ch73-91k6.2 (119772555), mgat2 (119794785).
(3) (GlcNAc)4 (Man)3 (Asn)1 => (GlcNAc)5 (Man)3 (Asn)1. UDP-N-acetyl-D-glucosamine + G00015 <=> UDP + G00019 (R05986, EC 2.4.1.144). Catalysed by beta-1,4-mannosyl-glycoprotein beta-1,4-N-acetylglucosaminyltransferase: mgat3b (119798248).
(4) From the product of step 2: (GlcNAc)4 (Man)3 (Asn)1 => (GlcNAc)5 (Man)3 (Asn)1. UDP-N-acetyl-D-glucosamine + G00015 <=> UDP + G00020 (R05987, EC 2.4.1.145). Catalysed by alpha-1,3-mannosylglycoprotein beta-1,4-N-acetylglucosaminyltransferase A/B: mgat4b (119784561), mgat4a (119786391), zgc:154054 (119791829).
(5) (GlcNAc)5 (Man)3 (Asn)1 => (GlcNAc)6 (Man)3 (Asn)1. UDP-N-acetyl-D-glucosamine + G00020 <=> UDP + G00021 (R05991, EC 2.4.1.155). Catalysed by alpha-1,3(6)-mannosylglycoprotein beta-1,6-N-acetyl-glucosaminyltransferase: 119771852, mgat5 (119789711).
(6) (GlcNAc)6 (Man)3 (Asn)1 => (GlcNAc)7 (Man)3 (Asn)1. UDP-N-acetyl-D-glucosamine + G00021 <=> UDP + G00022 (R05992, EC 2.4.1.201). Catalysed by alpha-1,3-mannosylglycoprotein beta-1,4-N-acetylglucosaminyltransferase C: 119775468, mgat4c (119798056), 119799214.
(7) From the product of step 2: (GlcNAc)4 (Man)3 (Asn)1 => Core fucose. GDP-L-fucose + G00015 <=> GDP + Core fucose (R05988, EC 2.4.1.68). Catalysed by glycoprotein 6-alpha-L-fucosyltransferase: fut8b (119771562).
(8) Core fucose => (Gal)2 (GlcNAc)4 (LFuc)1 (Man)3 (Asn)1. 2 UDP-D-galactose + Core fucose <=> 2 UDP + G00017 (R05989, EC 2.4.1.38). Catalysed by beta-1,4-galactosyltransferase 1: b4galt1l (119784548), 119784620, 119787615; beta-1,4-galactosyltransferase 2: 119776087, 119781275, 119787995; beta-1,4-galactosyltransferase 3: b4galt3 (119784322), si:dkey-199f5.8 (119798287).
(9) (Gal)2 (GlcNAc)4 (LFuc)1 (Man)3 (Asn)1 => DS 3. 2 CMP-N-acetylneuraminate + G00017 <=> 2 CMP + DS 3 (R05990, EC 2.4.3.1). Catalysed by beta-galactoside alpha-2,6-sialyltransferase (sialyltransferase 1): st6gal1 (119796480).

Reaction sequence 3:
(1) (Glc)3 (GlcNAc)2 (Man)9 (Asn)1 => (Glc)2 (GlcNAc)2 (Man)9 (Asn)1. H2O + G00009 <=> beta-D-Glucose + G00171 (R05979, EC 3.2.1.106). Catalysed by mannosyl-oligosaccharide glucosidase: mogs (119796264).
(2) (Glc)2 (GlcNAc)2 (Man)9 (Asn)1 => (Glc)1 (GlcNAc)2 (Man)9 (Asn)1. H2O + G00171 <=> D-Glucose + G00010 (R05980, EC 3.2.1.207). Catalysed by mannosyl-oligosaccharide alpha-1,3-glucosidase: ganab (119784494).
(3) (Glc)1 (GlcNAc)2 (Man)9 (Asn)1 => (GlcNAc)2 (Man)9 (Asn)1. H2O + G00010 <=> D-Glucose + G00011 (R05981, EC 3.2.1.207). Catalysed by mannosyl-oligosaccharide alpha-1,3-glucosidase: ganab.
(4) (GlcNAc)2 (Man)9 (Asn)1 => (GlcNAc)2 (Man)8 (Asn)1. H2O + G00011 <=> D-Mannose + G10694 (R06722, EC 3.2.1.209). Catalysed by endoplasmic reticulum Man9GlcNAc2 1,2-alpha-mannosidase: man1b1a (119771995), man1b1b (119789284).
(5) (GlcNAc)2 (Man)8 (Asn)1 => (GlcNAc)2 (Man)5 (Asn)1. G10694 + 3 H2O <=> G00012 + 3 D-Mannose (R12479, EC 3.2.1.113). Catalysed by mannosyl-oligosaccharide alpha-1,2-mannosidase: man1a2 (119774516), man1a1 (119774947), 119777460.

Further reactions:
- (Glc)3 (GlcNAc)2 (Man)9 (PP-Dol)1 + Protein asparagine => Dolichyl diphosphate + (Glc)3 (GlcNAc)2 (Man)9 (Asn)1. Protein asparagine + G00008 <=> Dolichyl diphosphate + G00009 (R05976, EC 2.4.99.18). Catalysed by dolichyl-diphosphooligosaccharide---protein glycosyltransferase subunit 4: ost4 (119784165); dolichyl-diphosphooligosaccharide---protein glycosyltransferase: stt3a (119775624), stt3b (119778005); dolichyl-diphosphooligosaccharide---protein glycosyltransferase subunit 1 (ribophorin I): rpn1 (119789658); dolichyl-diphosphooligosaccharide---protein glycosyltransferase subunit 2 (ribophorin II): rpn2 (119785999); dolichyl-diphosphooligosaccharide---protein glycosyltransferase subunit DAD1/OST2: dad1 (119793308); dolichyl-diphosphooligosaccharide---protein glycosyltransferase subunit DDOST/WBP1: ddost (119792064); oligosaccharyltransferase complex subunit OSTC: ostc (119776121); transmembrane protein 258: tmem258 (119778812); dolichyl-diphosphooligosaccharide--protein glycosyltransferase subunit KCP2: krtcap2 (119786693).
- Dolichol => Dolichyl phosphate. CTP + Dolichol <=> CDP + Dolichyl phosphate (R01018, EC 2.7.1.108). Catalysed by dolichol kinase: dolk (119776576).
- GDP-mannose + Dolichyl phosphate => Dolichyl phosphate D-mannose. GDP-mannose + Dolichyl phosphate <=> GDP + Dolichyl phosphate D-mannose (R01009, EC 2.4.1.83). Catalysed by dolichol-phosphate mannosyltransferase: dpm1 (119776750); dolichol phosphate-mannose biosynthesis regulatory protein: dpm2 (119773640); dolichol-phosphate mannosyltransferase subunit 3: dpm3 (119779608).
- (GlcNAc)2 (Man)5 (Asn)1 => (GlcNAc)3 (Man)5 (Asn)1. UDP-N-acetyl-D-glucosamine + G00012 <=> UDP + G00013 (R05983, EC 2.4.1.101). Catalysed by alpha-1,3-mannosyl-glycoprotein beta-1,2-N-acetylglucosaminyltransferase: mgat1b (119784054), mgat1a (119798284).
- Dolichyl diphosphate => Dolichyl phosphate. Dolichyl diphosphate + H2O <=> Dolichyl phosphate + Orthophosphate (R01004, EC 3.6.1.43). Catalysed by dolichyldiphosphatase: dolpp1 (119776587).
- Polyprenol => Dolichol. Dolichol + NADP+ <=> Polyprenol + NADPH + H+ (R12299, EC 1.3.1.94). Catalysed by 3-oxo-5-alpha-steroid 4-dehydrogenase 3 / polyprenol reductase: srd5a3 (119780609).
- ditrans,polycis-Polyprenal => Dolichal. Dolichal + NADP+ <=> ditrans,polycis-Polyprenal + NADPH + H+ (R13444, EC 1.3.1.94). Catalysed by 3-oxo-5-alpha-steroid 4-dehydrogenase 3 / polyprenol reductase: srd5a3.

Interactions and regulation (reference wiring, genes placed by orthology):
- man1b1a/man1b1b is linked to man1a2/man1a1/119777460 [MAN1A_C] (relation type not given).
- man1a2/man1a1/119777460 [MAN1A_C] is linked to mgat1b/mgat1a (relation type not given).

Other genes on the map:
- st6gal2a (119786340): beta-galactoside alpha-2,6-sialyltransferase 2 [K00779; EC 2.4.3.1]

Name of this pathway: N-Glycan biosynthesis - Cyprinodon tularosa (White Sands pupfish)
KEGG pathway ctul00510
Class: Metabolism > Glycan biosynthesis and metabolism

N-glycans or asparagine-linked glycans are major constituents of glycoproteins in eukaryotes. N-glycans are covalently attached to asparagine with the consensus sequence of Asn-X-Ser/Thr by an N-glycosidic bond, GlcNAc b1- Asn. Biosynthesis of N-glycans begins on the cytoplasmic face of the ER membrane with the transferase reaction of UDP-GlcNAc and the lipid-like precursor P-Dol (dolichol phosphate) to generate GlcNAc a1- PP-Dol. After sequential addition of monosaccharides by ALG glycosyltransferases, the N-glycan precursor is attached by the OST (oligosaccharyltransferase) complex to the polypeptide chain that is being synthesized and translocated through the ER membrane. The protein-bound N-glycan precursor is subsequently trimmed, extended, and modified in the ER and Golgi by a complex series of reactions catalyzed by membrane-bound glycosidases and glycosyltransferases. N-glycans thus synthesized are classified into three types: high-mannose type, complex type, and hybrid type. Defects in N-glycan biosynthesis lead to a variety of human diseases known as congenital disorders of glycosylation.

Modules complete in this genome:
- N-glycan precursor biosynthesis (M00055)
- N-glycosylation by oligosaccharyltransferase (M00072)
- N-glycan precursor trimming (M00073)
- N-glycan biosynthesis, complex type (M00075)
